MAPK signaling pathway - yeast - Pyricularia grisea
KEGG pathway pgri04011
Organism: Pyricularia grisea (Eukaryotes > Fungi > Ascomycetes > Sordariomycetes)
Genes are placed on KEGG's reference pathway by orthology. The organism may not use every step.
Class: Environmental Information Processing > Signal transduction

Interactions and regulation (reference wiring, genes placed by orthology)
- Key: -> activation, -| inhibition, => induced expression, =| repressed expression, --- binding, -+- dissociation, ..> indirect effect, -/- lost interaction, ... state change.
- PgNI_03483 [CSNK1] -| PgNI_02885 [STE2]; PgNI_00861 [STE3] (phosphorylation)
- PgNI_07679 [NEDD4] -| PgNI_02885 [STE2]; PgNI_00861 [STE3] (ubiquitination)
- PgNI_11492 [RGA1_2] -| PgNI_08885 [CDC42]
- PgNI_08885 [CDC42] -> the complex of PgNI_00911 [PAK1] + PgNI_09926 [CLA4]; PgNI_06851 [BNI1]
- PgNI_03791 [BEM1] --- PgNI_08885 [CDC42]; the complex of PgNI_00911 [PAK1] + PgNI_09926 [CLA4]; PgNI_11902 [CDC24]
- PgNI_11902 [CDC24] -> PgNI_08885 [CDC42]
- PgNI_00911 [PAK1] -> PgNI_09906 [STE11] (phosphorylation)
- PgNI_09906 [STE11] -> PgNI_08492 [STE7] (phosphorylation)
- PgNI_08492 [STE7] -> PgNI_01615 [ERK] (phosphorylation)
- PgNI_01615 [ERK] -> PgNI_06851 [BNI1]; PgNI_01310 [STE12] (phosphorylation)
- PgNI_01310 [STE12] --- PgNI_10607 [MCM1]
- PgNI_09553 [STE50] --- PgNI_09906 [STE11]
- PgNI_04143 [PTP2_3] -| PgNI_01615 [ERK] (dephosphorylation)
- PgNI_09531 [MSG5] -| PgNI_01615 [ERK] (dephosphorylation)
- the complex of PgNI_04602 [GNG] + PgNI_09550 [GNB1] -> the complex of PgNI_00911 [PAK1] + PgNI_09926 [CLA4]
- PgNI_03694 [PDPK1] -> PgNI_07254 [PRKCA] (phosphorylation)
- PgNI_07254 [PRKCA] -> PgNI_08390 [BCK1] (phosphorylation)
- PgNI_08390 [BCK1] -> PgNI_00896 [MKK1_2] (phosphorylation)
- PgNI_11384 [WSC]/PgNI_04045 [WSC] -> PgNI_10282 [ROM1_2]
- PgNI_10282 [ROM1_2] -> PgNI_07589 [RHOA]
- PgNI_07589 [RHOA] -> PgNI_07254 [PRKCA]; PgNI_06851 [BNI1]
- PgNI_09840 [SAC7] -| PgNI_07589 [RHOA]
- PgNI_04356 [RLM1] => PgNI_08413 [1,3-beta-glucan synthase]
- PgNI_09974 [PAF1] => PgNI_08413 [1,3-beta-glucan synthase]
- PgNI_09332 [MIH1]/PgNI_12319 [MIH1] -> the complex of PgNI_04161 [CDC28] + PgNI_03244 [CLB2] (dephosphorylation)
- PgNI_10225 [SHO1] -> PgNI_08885 [CDC42]
- PgNI_10225 [SHO1] --- PgNI_09906 [STE11]; PgNI_09553 [STE50]; PgNI_10095 [PBS2]
- PgNI_08885 [CDC42] -> the complex of PgNI_09926 [CLA4] + PgNI_00911 [PAK1]
- PgNI_08885 [CDC42] --- PgNI_09553 [STE50]
- the complex of PgNI_09926 [CLA4] + PgNI_00911 [PAK1] -> PgNI_09906 [STE11] (phosphorylation)
- PgNI_09906 [STE11] -> PgNI_10095 [PBS2] (phosphorylation)
- PgNI_10095 [PBS2] -> PgNI_03665 [P38] (phosphorylation)
- PgNI_03665 [P38] -| PgNI_03345 [SKO1]; PgNI_07040 [PRMT5] (phosphorylation)
- PgNI_03345 [SKO1] -> the complex of PgNI_09744 [SSN6] + PgNI_04581 [TUP1]
- PgNI_07040 [PRMT5] -| PgNI_03674 [SWE1]
- PgNI_03674 [SWE1] -| the complex of PgNI_04161 [CDC28] + PgNI_03244 [CLB2] (phosphorylation)
- PgNI_01539 [OPY2] --- PgNI_09553 [STE50]
- PgNI_07743 [SLN1] -> PgNI_07586 [YPD1] (phosphorylation)
- PgNI_07586 [YPD1] -| PgNI_10474 [SSK1] (phosphorylation)
- PgNI_10474 [SSK1] -> PgNI_11751 [SSK2] (phosphorylation)
- PgNI_11751 [SSK2] -> PgNI_10095 [PBS2] (phosphorylation)
- PgNI_09544 [PTC1] -| PgNI_03665 [P38] (dephosphorylation)
- PgNI_04143 [PTP2_3] -| PgNI_03665 [P38] (dephosphorylation)
- PgNI_10225 [SHO1] -> PgNI_11902 [CDC24]
- PgNI_08885 [CDC42] -> PgNI_00911 [PAK1]; PgNI_02986 [YWHAE]/PgNI_03911 [YWHAE]
- PgNI_02986 [YWHAE]/PgNI_03911 [YWHAE] -> PgNI_00911 [PAK1]
- PgNI_09553 [STE50] -> PgNI_09906 [STE11]
- PgNI_01539 [OPY2] -> PgNI_09553 [STE50]
- PgNI_01310 [STE12] --- PgNI_04340 [TEAD]

Genes
- PgNI_02885: uncharacterized protein [K11213]
- PgNI_00861: uncharacterized protein [K04627]
- PgNI_03483: uncharacterized protein [K02218; EC 2.7.11.1]
- PgNI_07679: uncharacterized protein [K10591; EC 2.3.2.26]
- PgNI_09550: uncharacterized protein [K04536]
- PgNI_04602: uncharacterized protein [K07973]
- PgNI_04008: uncharacterized protein [K19838]
- PgNI_11902: uncharacterized protein [K11236]
- PgNI_08885: uncharacterized protein [K04393]
- PgNI_11492: hypothetical protein [K19839]
- PgNI_03791: uncharacterized protein [K11237]
- PgNI_00911: uncharacterized protein [K04409; EC 2.7.11.1]
- PgNI_09926: uncharacterized protein [K19833; EC 2.7.11.1]
- PgNI_06851: uncharacterized protein [K11238]
- PgNI_09906: uncharacterized protein [K11228; EC 2.7.11.25]
- PgNI_09553: uncharacterized protein [K19841]
- PgNI_08492: uncharacterized protein [K11226; EC 2.7.12.2]
- PgNI_01615: uncharacterized protein [K04371; EC 2.7.11.24]
- PgNI_04143: uncharacterized protein [K19806; EC 3.1.3.48]
- PgNI_09531: uncharacterized protein [K11240; EC 3.1.3.48]
- PgNI_01310: uncharacterized protein [K11215]
- PgNI_10607: hypothetical protein [K12412]
- PgNI_04161: uncharacterized protein [K04563; EC 2.7.11.22]
- PgNI_11384: hypothetical protein [K11244]
- PgNI_04045: uncharacterized protein [K11244]
- PgNI_10282: hypothetical protein [K19842]
- PgNI_02942: uncharacterized protein [K00888; EC 2.7.1.67]
- PgNI_01007: uncharacterized protein [K00889; EC 2.7.1.68]
- PgNI_07589: uncharacterized protein [K04513]
- PgNI_09840: uncharacterized protein [K19845]
- PgNI_07254: uncharacterized protein [K02677; EC 2.7.11.13]
- PgNI_03694: uncharacterized protein [K06276; EC 2.7.11.1]
- PgNI_08390: uncharacterized protein [K11229; EC 2.7.11.25]
- PgNI_00896: uncharacterized protein [K08294; EC 2.7.12.2]
- PgNI_04356: uncharacterized protein [K09265]
- PgNI_08413: uncharacterized protein [K00706; EC 2.4.1.34]
- PgNI_09974: uncharacterized protein [K15174]
- PgNI_09332: uncharacterized protein [K02555; EC 3.1.3.48]
- PgNI_12319: uncharacterized protein [K02555; EC 3.1.3.48]
- PgNI_03244: uncharacterized protein [K23469]
- PgNI_10225: hypothetical protein [K11246]
- PgNI_01539: uncharacterized protein [K19850]
- PgNI_07743: uncharacterized protein [K11231; EC 2.7.13.3]
- PgNI_07586: uncharacterized protein [K11232]
- PgNI_10474: hypothetical protein [K11233]
- PgNI_11751: uncharacterized protein [K11230; EC 2.7.11.25]
- PgNI_10095: hypothetical protein [K11227; EC 2.7.12.2]
- PgNI_03665: uncharacterized protein [K04441; EC 2.7.11.24]
- PgNI_09544: uncharacterized protein [K19704; EC 3.1.3.16]
- PgNI_11555: uncharacterized protein [K00006; EC 1.1.1.8]
- PgNI_00847: uncharacterized protein [K03781; EC 1.11.1.6]
- PgNI_12131: uncharacterized protein [K03781; EC 1.11.1.6]
- PgNI_03345: uncharacterized protein [K09051]
- PgNI_09744: uncharacterized protein [K06665]
- PgNI_04581: uncharacterized protein [K06666]
- PgNI_07040: uncharacterized protein [K02516; EC 2.1.1.320]
- PgNI_03674: uncharacterized protein [K03114; EC 2.7.11.1]
- PgNI_02986: uncharacterized protein [K06630]
- PgNI_03911: uncharacterized protein [K06630]
- PgNI_04340: uncharacterized protein [K09448]
